Secondary metabolism > phenolics > flavonoid biosynthesis > polyketide/acetate pathway > enoyl-CoA hydratase (ECH)
Capsicum annuum, MapMan bin assignment (PLAZA 5.0)

Identifier: 9.2.2.1.1
Parent bin: Secondary metabolism > phenolics > flavonoid biosynthesis > polyketide/acetate pathway

Genes assigned to this bin (1):
- CAN.G164.16
